Vancomycin resistance - Ktedonosporobacter rubrisoli
KEGG pathway kbs01502
Organism: Ktedonosporobacter rubrisoli (Prokaryotes > Bacteria > Chloroflexota > Ktedonosporobacter)
Derived from the reference map by orthology, which does not show that the pathway is active here.
Class: Human Diseases > Drug resistance: antimicrobial

[Interactions and regulation (reference wiring, genes placed by orthology)]
* Vancomycin is linked to EPA93_16095 [vanSB] (relation type not given).

[Genes]
* EPA93_16095: HAMP domain-containing histidine kinase [K18345; EC 2.7.13.3]
* EPA93_09975: hypothetical protein [K08641; EC 3.4.13.22]
* EPA93_12145: D-alanine--D-alanine ligase [K01921; EC 6.3.2.4]
* alr (EPA93_26370): alanine racemase [K01798; EC 5.1.1.1, 6.3.2.10]
* vanH (EPA93_09970): D-lactate dehydrogenase VanH [K18347; EC 1.1.1.-]
* vanA (EPA93_09965): D-alanine--(R)-lactate ligase [K15739; EC 6.1.2.1]
* EPA93_09960: UDP-N-acetylmuramoyl-tripeptide--D-alanyl-D-alanine ligase [K01929; EC 6.3.2.10]
* EPA93_12140: UDP-N-acetylmuramoyl-tripeptide--D-alanyl-D-alanine ligase [K01929; EC 6.3.2.10]
* EPA93_41925: hypothetical protein [K01000; EC 2.7.8.13]
* murG (EPA93_36545): undecaprenyldiphospho-muramoylpentapeptide beta-N-acetylglucosaminyltransferase [K02563; EC 2.4.1.227]
* EPA93_26880: hypothetical protein [K18353]
